A KEGG organism pathway
Organism: Podospora bellae-mahoneyi (Eukaryotes > Fungi > Ascomycetes > Sordariomycetes)
Derived from the reference map by orthology, which does not show that the pathway is active here.
Only part of this genome's gene assignments is listed here.

## Genes
* MDM12_1 (QC761_102720): Mitochondrial distribution and morphology protein 12 [K00921; EC 2.7.1.150]
* TGL1 (QC761_119760): cholesterol esterase [K01052; EC 3.1.1.13]
* QC761_000050: hypothetical protein [K01074; EC 3.1.2.22]
* MAN9 (QC761_101480): Beta-mannosidase B [K01192; EC 3.2.1.25]
* QC761_502840: hypothetical protein [K01279; EC 3.4.14.9]
* QC761_500680: hypothetical protein [K01444; EC 3.5.1.26]
* VMA13 (QC761_113520): V-type H+-transporting ATPase subunit H [K02144]
* VMA1 (QC761_206150): H(+)-transporting V1 sector ATPase subunit A [K02145; EC 7.1.2.2]
* VMA6 (QC761_604920): V-type H+-transporting ATPase subunit d [K02146]
* VMA2 (QC761_307550): V-type H+-transporting ATPase subunit B [K02147]
* VMA5 (QC761_112780): V-type H+-transporting ATPase subunit C [K02148]
* VMA8 (QC761_602180): V-type H+-transporting ATPase subunit D [K02149]
* VMA4 (QC761_119250): V-type H+-transporting ATPase subunit E [K02150]
* VMA7 (QC761_303840): V-type H+-transporting ATPase subunit F [K02151]
* VMA10 (QC761_401680): V-type H+-transporting ATPase subunit G [K02152]
* VMA9 (QC761_603601): V-type H+-transporting ATPase subunit e [K02153]
* VPH1 (QC761_604180): V-type H+-transporting ATPase subunit a [K02154]
* CUP5 (QC761_202980): vacuolar ATPase V0 domain subunit c [K02155]
* QC761_708320: hypothetical protein [K02155]
* vma16 (QC761_601870): V-type H+-transporting ATPase 21kDa proteolipid subunit [K03661]
* CHC1 (QC761_108320): clathrin heavy chain [K04646]
* TOR1 (QC761_409630): phosphatidylinositol kinase-related protein kinase tor1 [K07203; EC 2.7.11.1]
* KOG1 (QC761_114810): regulatory associated protein of mTOR [K07204]
* GTP14 (QC761_203480): Ras-related protein Rab-7A [K07897; EC 3.6.5.2]
* QC761_108090: uncharacterized protein [K07955]
* LST8 (QC761_212360): target of rapamycin complex subunit LST8 [K08266]
* MRL1 (QC761_703220): cation-dependent mannose-6-phosphate receptor [K10089]
* TEL2 (QC761_108590): telomere binding protein [K11137]
* APM4 (QC761_001300): AP-2 complex subunit mu-1 [K11826]
* BRO1_2 (QC761_601490): AP-2 complex subunit sigma-1 [K11827]
* NAG1_1 (QC761_109530): Glucosamine-6-phosphate isomerase (Glucosamine-6-phosphate deaminase) (GNPDA) (GlcN6P deaminase) [K12373; EC 3.2.1.52]
* NCR1 (QC761_406310): Niemann-Pick C1 protein [K12385]
* QC761_203300: hypothetical protein [K12386]
* BTN1 (QC761_311100): battenin [K12389]
* APL4 (QC761_212280): AP-1 complex subunit gamma-1 [K12391]
* APL2 (QC761_500660): AP-1 complex subunit beta-1 [K12392]
* apm1 (QC761_001210): AP-1 complex subunit mu [K12393]
* VAS2 (QC761_200340): AP-1 complex subunit sigma 1/2 [K12394]
* APL5 (QC761_203110): AP-3 complex subunit delta [K12396]
* APL6 (QC761_608700): AP-3 complex subunit beta [K12397]
* APS3 (QC761_310270): AP-3 complex subunit sigma [K12399]
* GGA2 (QC761_508360): ADP-ribosylation factor-binding protein GGA [K12404]
* QC761_706790: hypothetical protein [K13289; EC 3.4.16.5]
* GTR1 (QC761_207830): Ras-related GTP-binding protein A/B [K16185]
* GTR2 (QC761_705230): Ras-related GTP-binding protein C/D [K16186]
* vps26 (QC761_113550): vacuolar protein sorting-associated protein 26A/B [K18466]
* vps29 (QC761_308210): vacuolar protein sorting-associated protein 29 [K18467]
* vps35 (QC761_607530): vacuolar protein sorting-associated protein 35 [K18468]
* VPS13 (QC761_512070): vacuolar protein sorting-associated protein 13A/C [K19525]
* VPS11 (QC761_309790): vacuolar protein sorting-associated protein 11 [K20179]
* vps16 (QC761_706430): vacuolar protein sorting-associated protein 16 [K20180]
* PEP3 (QC761_708330): vacuolar protein sorting-associated protein 18 [K20181]
* VPS33 (QC761_109390): vacuolar protein sorting-associated protein 33A [K20182]
* VAM6 (QC761_305220): Vam6/Vps39-like protein vacuolar protein sorting-associated protein 39 [K20183]
* VPS41 (QC761_502070): vacuolar protein sorting-associated protein 41 [K20184]
* QC761_705120: hypothetical protein [K20403]
* QC761_115030: uncharacterized protein [K20456]
* OSH3 (QC761_200690): oxysterol-binding protein-related protein 3/6/7 [K20463]
* FIG4 (QC761_602900): phosphatidylinositol 3,5-bisphosphate 5-phosphatase [K22913; EC 3.1.3.-]

The pathway described above: Lysosome - Podospora bellae-mahoneyi
KEGG pathway pbel04142
Class: Cellular Processes > Transport and catabolism

Lysosomes are membrane-delimited organelles in animal cells serving as the cell's main digestive compartment to which all sorts of macromolecules are delivered for degradation. They contain more than 40 hydrolases in an acidic environment (pH of about 5). After synthesis in the ER, lysosomal enzymes are decorated with mannose-6-phosphate residues, which are recognized by mannose-6-phosphate receptors in the trans-Golgi network. They are packaged into clathrin-coated vesicles and are transported to late endosomes. Substances for digestion are acquired by the lysosomes via a series of processes including endocytosis, phagocytosis, and autophagy.
